Pathway: Apoptosis - multiple species - Culicoides brevitarsis
KEGG pathway cbri04215
Organism: Culicoides brevitarsis (Eukaryotes > Animals > Insects > Diptera)
Derived from the reference map by orthology, which does not show that the pathway is active here.
Class: Cellular Processes > Cell growth and death

[Interactions and regulation (reference wiring, genes placed by orthology)]
- HtrA2 inhibits Det/134828333 [BIRC2_3].
- Det/134828333 [BIRC2_3] inhibits 134826973 [CASP7] group (134826973 [CASP7], 134828574 [CASP7], 134834138 [CASP7], 134837820 [CASP7], 134838547 [CASP7]).
- Septin4 inhibits Det/134828333 [BIRC2_3].
- 134830766 [CYC]/134833811 [CYC] activates Dark.
- 134830149 [CASP8] activates 134826973 [CASP7] group.
- bsk indirectly activates Dark.
- Dark activates Dronc.
- Dronc activates 134826973 [CASP7] group.
- Debcl inhibits Buffy.
- Buffy indirectly inhibits Dark.
- 134830350 [BIRC7_8]/134830707 [BIRC7_8] inhibits 134826973 [CASP7] group.
- 134830350 [BIRC7_8]/134830707 [BIRC7_8] inhibits Dronc by ubiquitination.

[Genes]
- 134830149: caspase-8 [K04398; EC 3.4.22.61]
- 134826973: caspase-6-like [K04397; EC 3.4.22.60]
- 134828574: caspase-like [K04397; EC 3.4.22.60]
- 134834138: caspase-like [K04397; EC 3.4.22.60]
- 134837820: caspase-3-like [K04397; EC 3.4.22.60]
- 134838547: caspase-1-like [K04397; EC 3.4.22.60]
- 134830766: cytochrome c [K08738]
- 134833811: cytochrome c [K08738]
- Dark (134838265): uncharacterized protein LOC134838265 [K02084]
- HtrA2 (134832668): serine protease HTRA2, mitochondrial [K08669; EC 3.4.21.108]
- Septin4 (134836016): septin-4 [K16943]
- 134828333: death-associated inhibitor of apoptosis 2-like [K16060]
- Det (134831806): baculoviral IAP repeat-containing protein 5 [K08731]
- bsk (134827995): stress-activated protein kinase JNK isoform X1 [K04440; EC 2.7.11.24]
- Dronc (134838261): caspase Dronc [K20009; EC 3.4.22.-]
- Debcl (134828009): bcl-2-related ovarian killer protein isoform X1 [K02561]
- Buffy (134837395): bcl-2-related ovarian killer protein [K20017]
- 134830350: death-associated inhibitor of apoptosis 1-like [K16061]
- 134830707: death-associated inhibitor of apoptosis 1-like [K16061]
- Atg6 (134834194): beclin-1-like protein [K08334]
- Bruce (134833691): baculoviral IAP repeat-containing protein 6 isoform X1 [K10586; EC 2.3.2.23]
